Alanine, aspartate and glutamate metabolism in Parenemella sanctibonifatiensis
Subsystem of 2016505.3 (emmamglass/ProbioticsAndWomensHealth), a genome-scale metabolic model of Parenemella sanctibonifatiensis. It holds 17 reactions and 22 genes.
The model file names no subsystems; reactions are grouped by the subsystem or pathway that their identifiers have in BiGG, VMH, KEGG or MetaCyc, so a group may be only a fragment of its pathway.
Gene identifiers with a prefix, such as mete:tca_01749, appear to be sequence matches in KEGG and can belong to other species.

reaction | equation | compartment | EC | gene rule | PMID
2-Oxosuccinamate amidohydrolase | 2-Oxosuccinamate + H2O ⇌ Oxaloacetate + NH3 | cytosol | 3.5.1.-, 3.5.1.3 | mete:tca_01749 or teh:GKE56_13980 or hgn:E6W36_08880 | -
2-Oxoglutaramate amidohydrolase | 2-Oxoglutaramate + H2O ⇌ NH3 + 2-Oxoglutarate | cytosol | 3.5.1.-, 3.5.1.111, 3.5.1.3 | mete:tca_01749 or teh:GKE56_13980 or hgn:E6W36_08880 | -
L-Glutamate:NAD+ oxidoreductase (deaminating) | H2O + NAD + L-Glutamate ⇌ NADH + NH3 + 2-Oxoglutarate + H+ | cytosol | 1.4.1.2, 1.4.1.3, 1.4.1.4 | mik:FOE78_11325 | -
GOGAT | NADP + 2 L-Glutamate ⇌ NADPH + 2-Oxoglutarate + L-Glutamine + H+ | cytosol | 1.4.1.13 | mgg:MPLG2_1072 or tez:BKM78_01090 or fpe:Ferpe_2010 | -
Glutamate Dehydrogenase 2 | H2O + NADP + L-Glutamate ⇌ NADPH + NH3 + 2-Oxoglutarate + H+ | cytosol | 1.4.1.3, 1.4.1.4 | mgg:MPLG2_1072 or sanw:G7063_13425 or tez:BKM78_01090 or fpe:Ferpe_2010 | -
Glucosamine--Fructose-6-Phosphate Aminotransferase (Isomerizing) | L-Glutamine + D-fructose-6-phosphate ⇌ L-Glutamate + D-Glucosamine phosphate | cytosol | 2.6.1.16 | mik:FOE78_06420 or lyd:D7I47_04750 | -
Glutamate-Ammonia Ligase | ATP + NH3 + L-Glutamate → ADP + Phosphate + L-Glutamine + H+ | cytosol | 6.3.1.2 | mph:MLP_42620 or mik:FOE78_18925 | -
GLUN | H2O + L-Glutamine → NH3 + L-Glutamate | cytosol | 3.5.1.2, 3.5.1.38, 6.3.5.4 | tdf:H9L22_05215 or eke:EK0264_11210 or mik:FOE78_13280 or haxi:HAALTHF_04080n | -
(S)-1-Pyrroline-5-Carboxylate:Nadp+ Oxidoreductase | 2 H2O + NADP + 1-Pyrroline-5-carboxylate ⇌ NADPH + L-Glutamate + H+ | cytosol | 1.5.1.12 | acij:JS278_02186 | -
1-Pyrroline-5-Carboxylate Dehydrogenase | 2 H2O + NAD + 1-Pyrroline-5-carboxylate ⇌ NADH + L-Glutamate + H+ | cytosol | 1.5.1.12 | acij:JS278_02186 | -
L-Alanine:NAD+ oxidoreductase (deaminating) | H2O + NAD + L-Alanine ⇌ NADH + NH3 + Pyruvate + H+ | cytosol | 1.4.1.1 | nca:Noca_2488 | -
Succinate-Semialdehyde Dehydrogenase (Nad(P)+) | H2O + NADP + 4-Oxobutanoate ⇌ NADPH + Succinate + 2 H+ | cytosol | 1.2.1.16, 1.2.1.79 | mix:AB663_001786 | -
Succinate-semialdehyde dehydrogenase | H2O + NAD + 4-Oxobutanoate ⇌ NADH + Succinate + 2 H+ | cytosol | 1.2.1.16, 1.2.1.24 | mix:AB663_001786 | -
2-(Nomega-L-arginino)succinate arginine-lyase (fumarate-forming) | L-Argininosuccinate ⇌ L-Arginine + Fumarate | cytosol | 4.3.2.1 | micg:GJV80_10535 | -
ASNN | L-Asparagine + H2O → NH3 + L-Aspartate | cytosol | 3.5.1.1, 3.5.1.38 | synd:KR52_07360 | -
ARGSS | ATP + L-Aspartate + Citrulline → PPi + AMP + 2 H+ + L-Argininosuccinate | cytosol | 6.3.4.5 | mph:MLP_47280 | -
L-Aspartate:ammonia ligase (AMP-forming) | ATP + NH3 + L-Aspartate → PPi + AMP + 2 H+ + L-Asparagine | cytosol | 6.3.1.1, 6.3.5.4 | - | -